Lipoprotein biosynthesis (diacylglyceryl transfer) in Polaribacter filamentus

Class: Protein modification. Proteins placed by automatic annotation (unreviewed entries).

Member: phosphatidylglycerol--prolipoprotein diacylglyceryl transferase (EC 2.5.1.145). Genes: lgt (BST83_08370, A0A2S7KX01)
  L-cysteinyl-[prolipoprotein] + a 1,2-diacyl-sn-glycero-3-phospho-(1'-sn-glycerol) = an S-1,2-diacyl-sn-glyceryl-L-cysteinyl-[prolipoprotein] + sn-glycerol 1-phosphate + H(+) [RHEA:56712]
